FMN biosynthesis in Brucella anthropi ATCC 49188

Class: Cofactor biosynthesis. Proteins placed by automatic annotation (unreviewed entries).

Sub-pathway: FMN from riboflavin (ATP route)
Step 1 of 1: riboflavin kinase (EC 2.7.1.26); FAD synthase (EC 2.7.7.2). Genes: Oant_3030 (A6X3D4)
  riboflavin + ATP = FMN + ADP + H(+) [RHEA:14357]
  FMN + ATP + H(+) = FAD + diphosphate [RHEA:17237]
